Lipoprotein biosynthesis (signal peptide cleavage) in Sphingobium indicum BiD32

Class: Protein modification. Proteins placed by automatic annotation (unreviewed entries).

Other members. Genes: lspA (EBBID32_38790, N1MV67)
